Glycolysis in Loktanella atrilutea

Class: Carbohydrate degradation. Proteins placed by automatic annotation (unreviewed entries).

Sub-pathway: D-glyceraldehyde 3-phosphate and glycerone phosphate from D-glucose
Step 2 of 4: glucose-6-phosphate isomerase (EC 5.3.1.9). Genes: pgi (SAMN05444339_101398, A0A1M4TKR4)
  alpha-D-glucose 6-phosphate = beta-D-fructose 6-phosphate [RHEA:11816]

Sub-pathway: D-glyceraldehyde 3-phosphate from glycerone phosphate
Step 1 of 1: triose-phosphate isomerase (EC 5.3.1.1). Genes: tpiA (SAMN05444339_105172, A0A1M5AZY5)
  D-glyceraldehyde 3-phosphate = dihydroxyacetone phosphate [RHEA:18585]

Sub-pathway: pyruvate from D-glyceraldehyde 3-phosphate
Step 2 of 5: phosphoglycerate kinase (EC 2.7.2.3). Genes: pgk (SAMN05444339_101571, A0A1M4U251)
  (2R)-3-phosphoglycerate + ATP = (2R)-3-phospho-glyceroyl phosphate + ADP [RHEA:14801]
Step 3 of 5: phosphoglycerate mutase (2,3-diphosphoglycerate-dependent) (EC 5.4.2.11); phosphoglycerate mutase (2,3-diphosphoglycerate-independent) (EC 5.4.2.12). Genes: gpmI (SAMN05444339_10370, A0A1M4YCV5)
  (2R)-2-phosphoglycerate = (2R)-3-phosphoglycerate [RHEA:15901]
Step 4 of 5: phosphopyruvate hydratase (EC 4.2.1.11). Genes: eno (SAMN05444339_101371, A0A1M4THP1)
  (2R)-2-phosphoglycerate = phosphoenolpyruvate + H2O [RHEA:10164]
Step 5 of 5: pyruvate kinase (EC 2.7.1.40). Genes: SAMN05444339_103261 (A0A1M4YW59)
  pyruvate + ATP = phosphoenolpyruvate + ADP + H(+) [RHEA:18157]

Not placed at a step:
Other members. Genes: SAMN05444339_101570 (A0A1M4U221)
